L-lysine degradation via saccharopine pathway in Lysinibacillus odysseyi 34hs-1 = NBRC 100172

Class: Amino-acid degradation. Proteins placed by automatic annotation (unreviewed entries).

Sub-pathway: glutaryl-CoA from L-lysine
Step 6 of 6: dihydrolipoyllysine-residue succinyltransferase (EC 2.3.1.61). Genes: CD32_21110 (A0A0A3IG93)
  N(6)-[(R)-dihydrolipoyl]-L-lysyl-[protein] + succinyl-CoA = N(6)-[(R)-S(8)-succinyldihydrolipoyl]-L-lysyl-[protein] + CoA [RHEA:15213]
